Siroheme biosynthesis in Romboutsia lituseburensis DSM 797

Class: Porphyrin-containing compound metabolism. Proteins placed by automatic annotation (unreviewed entries).

Sub-pathway: sirohydrochlorin from precorrin-2
Step 1 of 1: precorrin-2 dehydrogenase (EC 1.3.1.76). Genes: SAMN04515677_1162 (A0A1G9U9G4)
  precorrin-2 + NAD(+) = sirohydrochlorin + NADH + 2 H(+) [RHEA:15613]
